UDP-N-acetyl-alpha-D-glucosamine biosynthesis in Trichoderma guizhouense

Class: Nucleotide-sugar biosynthesis. Proteins placed by automatic annotation (unreviewed entries).

Sub-pathway: N-acetyl-alpha-D-glucosamine 1-phosphate from alpha-D-glucosamine 6-phosphate (route I)
Step 1 of 2: glucosamine-phosphate N-acetyltransferase (EC 2.3.1.4). Genes: A0O28_0018390 (A0A1T3CC92), A0O28_0028770 (A0A1T3CTY1)
  D-glucosamine 6-phosphate + acetyl-CoA = N-acetyl-D-glucosamine 6-phosphate + CoA + H(+) [RHEA:10292]
Step 2 of 2: phosphoacetylglucosamine mutase (EC 5.4.2.3). Genes: A0O28_0099500 (A0A1T3CRI9)
  N-acetyl-alpha-D-glucosamine 1-phosphate = N-acetyl-D-glucosamine 6-phosphate [RHEA:23804]

Sub-pathway: alpha-D-glucosamine 6-phosphate from D-fructose 6-phosphate
Step 1 of 1: glutamine--fructose-6-phosphate transaminase (isomerizing) (EC 2.6.1.16). Genes: A0O28_0039080 (A0A1T3C7C2)
  D-fructose 6-phosphate + L-glutamine = D-glucosamine 6-phosphate + L-glutamate [RHEA:13237]

Not placed at a step:
Other members. Genes: A0O28_0088060 (A0A1T3CQ09)
